A KEGG organism pathway
Organism: Chlorobaculum limnaeum (Prokaryotes > Bacteria > Chlorobiota > Chlorobaculum)
The steps and any description are KEGG's general ones. This genome's genes are matched to them by orthology.

## Genes
* BIU88_01325: 30S ribosomal protein S1 [K02945]
* BIU88_02060: 30S ribosomal protein S2 [K02967]
* BIU88_12170: 30S ribosomal protein S3 [K02982]
* BIU88_12070: 30S ribosomal protein S4 [K02986]
* BIU88_12110: 30S ribosomal protein S5 [K02988]
* BIU88_11905: 30S ribosomal protein S6 [K02990]
* BIU88_12220: 30S ribosomal protein S7 [K02992]
* BIU88_12125: 30S ribosomal protein S8 [K02994]
* BIU88_02055: 30S ribosomal protein S9 [K02996]
* BIU88_12205: 30S ribosomal protein S10 [K02946]
* BIU88_12075: 30S ribosomal protein S11 [K02948]
* BIU88_12225: 30S ribosomal protein S12 [K02950]
* BIU88_12080: 30S ribosomal protein S13 [K02952]
* BIU88_12130: 30S ribosomal protein S14 [K02954]
* BIU88_01085: 30S ribosomal protein S15 [K02956]
* BIU88_05245: 30S ribosomal protein S16 [K02959]
* BIU88_12155: 30S ribosomal protein S17 [K02961]
* BIU88_11895: 30S ribosomal protein S18 [K02963]
* BIU88_12180: 30S ribosomal protein S19 [K02965]
* BIU88_01165: 30S ribosomal protein S20 [K02968]
* BIU88_10430: 30S ribosomal protein S21 [K02970]
* BIU88_00375: 50S ribosomal protein L1 [K02863]
* BIU88_12185: 50S ribosomal protein L2 [K02886]
* BIU88_12200: 50S ribosomal protein L3 [K02906]
* BIU88_12195: 50S ribosomal protein L4 [K02926]
* BIU88_12135: 50S ribosomal protein L5 [K02931]
* BIU88_12120: 50S ribosomal protein L6 [K02933]
* BIU88_00385: 50S ribosomal protein L7/L12 [K02935]
* BIU88_11890: 50S ribosomal protein L9 [K02939]
* BIU88_00380: 50S ribosomal protein L10 [K02864]
* BIU88_00370: 50S ribosomal protein L11 [K02867]
* BIU88_02050: 50S ribosomal protein L13 [K02871]
* BIU88_12150: 50S ribosomal protein L14 [K02874]
* BIU88_12100: 50S ribosomal protein L15 [K02876]
* BIU88_12165: 50S ribosomal protein L16 [K02878]
* BIU88_12060: 50S ribosomal protein L17 [K02879]
* BIU88_12115: 50S ribosomal protein L18 [K02881]
* BIU88_05260: 50S ribosomal protein L19 [K02884]
* BIU88_11865: 50S ribosomal protein L20 [K02887]
* BIU88_03160: 50S ribosomal protein L21 [K02888]
* BIU88_12175: 50S ribosomal protein L22 [K02890]
* BIU88_12190: 50S ribosomal protein L23 [K02892]
* BIU88_12140: 50S ribosomal protein L24 [K02895]
* BIU88_03975: 50S ribosomal protein L25/general stress protein Ctc [K02897]
* BIU88_03155: 50S ribosomal protein L27 [K02899]
* BIU88_02635: 50S ribosomal protein L28 [K02902]
* BIU88_12160: 50S ribosomal protein L29 [K02904]
* BIU88_12105: 50S ribosomal protein L30 [K02907]
* BIU88_02790: 50S ribosomal protein L31 [K02909]
* BIU88_03930: 50S ribosomal protein L33 [K02913]
* BIU88_11860: 50S ribosomal protein L35 [K02916]
* BIU88_00290: 16S ribosomal RNA [K01977]
* BIU88_11985: 16S ribosomal RNA [K01977]
* BIU88_00305: 23S ribosomal RNA [K01980]
* BIU88_11970: 23S ribosomal RNA [K01980]
* rrf (BIU88_00310): 5S ribosomal RNA [K01985]
* rrf (BIU88_11965): 5S ribosomal RNA [K01985]

The pathway described above: Ribosome - Chlorobaculum limnaeum
KEGG pathway clz03010
Class: Genetic Information Processing > Translation
